Organism: Zea mays Il14H
Source: MaizeGDB_E2P2_Il14H E2P2 pathway table (computationally predicted pathway/genome database)

Reaction steps:
1. L-phenylalanine + pyruvate <=> 3-phenyl-2-oxopropanoate + L-alanine (EC 2.6.1.58)
   no enzyme is linked to this step in the database
2. L-phenylalanine + 2-oxoglutarate <=> 3-phenyl-2-oxopropanoate + L-glutamate (EC 2.6.1.1, 2.6.1.57, 2.6.1.27)
   enzyme: aspartate transaminase, encoded by Zm00028ab145950, Zm00028ab149760, Zm00028ab156030, Zm00028ab246050, Zm00028ab265200, Zm00028ab357880
3. 3-phenyl-2-oxopropanoate + H+ => phenylacetaldehyde + CO2 (EC 4.1.1.43)
   no enzyme is linked to this step in the database
   follows step 1
4. H+ + phenylacetaldehyde + NADH <=> 2-phenylethanol + NAD+ (EC 1.1.1.1)
   enzyme: alcohol dehydrogenase, encoded by Zm00028ab007030, Zm00028ab007040, Zm00028ab027060, Zm00028ab027070, Zm00028ab055560, Zm00028ab057170, Zm00028ab173520, Zm00028ab191060, Zm00028ab266140, Zm00028ab298450

Genes (16): Zm00028ab145950, Zm00028ab149760, Zm00028ab156030, Zm00028ab246050, Zm00028ab265200, Zm00028ab357880, Zm00028ab007030, Zm00028ab007040, Zm00028ab027060, Zm00028ab027070, Zm00028ab055560, Zm00028ab057170, Zm00028ab173520, Zm00028ab191060, Zm00028ab266140, Zm00028ab298450

This is the pathway L-phenylalanine degradation III

Identifier: PWY-5079
Synonyms: Ehrlich pathway
Pathway class: L-phenylalanine Degradation
Evidence in the reference record: computational

Summary (from the reference record of this pathway):
Summary from MetaCyc: While Saccharomyces cerevisiae can utilize only a limited range of carbon sources [PMID 1478472] it can obtain its nitrogen from many different sources, including most amino acids. The most common mechanism for retrieving the nitrogen from amino acids is transamination, using 2-oxoglutarate or other 2-oxo acids as amino acceptors. This process leaves the carbon skeleton of the amino acid intact, in the form of a 2-oxo acid. In a few cases the resulting 2-oxo acid can be directly fed into central metabolism (such as the case of L-alanine and its derived 2-keto acid, pyruvate). In most cases, though, the 2-oxo acids resulting from transamination are not intermediates of central metabolism, and are excreted from the cells after some transformation. An important and common pathway for catabolism of amino acids by yeast is the Ehrlich pathway. In this pathway, following transamination of an amino acid into the corresponding 2-oxo acid, the 2-oxo acid is decarboxylated to an aldehyde. Depending on the redox status of the cells [PMID 12902239], the aldehydes can then be either reduced (by alcohol dehydrogenases) to alcohols, which are called collectively "fusel alcohols", or oxidized by aldehyde dehydrogenases to organic acids (“fusel acids”) [PMID 15933030]. Aromatic amino acids, such as L-phenylalanine, can be used as a nitrogen source, but not as a carbon source. Following the transamination of L-phenylalanine to 2-oxo-3-phenylpropanoate, the 2-oxo acid is converted to phenylacetaldehyde and eventually 2-phenylethanol, which is excreted from the cell [PMID 12902239]. The first step is performed by either of two aromatic amino acid transaminases. aromatic amino acid aminotransferase II is the main catabolic enzyme, and accepts 2-oxo-3-phenylpropanoate, pyruvate or 4-hydroxyphenylpyruvate, but not 2-oxoglutarate, as the amino acceptor [PMID 6763508, 9491082]. However, a reaction utilizing 2-oxoglutarate as the amino acceptor has also been demonstrated, and is likely catalyzed by aromatic amino acid aminotransferase I [PMID 6763508, 9491082, 9491083]. Once transaminated, the 2-oxo acid is decarboxylated by either of four decarboxylases, although recent results suggest that the main decarboxylase performing this reaction in vivo is the CPLX-7007 encoded by the gene G-9197, whose expression increased 30-fold when L-phenylalanine replaced ammonia as the culture's nitrogen source [PMID 15933030]. The last step of this pathway can be performed by any of the yeast alcohol dehydrogenases [PMID 12499363].
